Butanoate metabolism in Cerasibacillus terrae

Class: Lipid metabolism. Proteins placed by automatic annotation (unreviewed entries).

Other members. Genes: FHP05_04255 (A0A5C8P051)
